# External stimuli response > symbiont > arbuscule branching > transcription factor (RAD1)

Organism: Carpinus fangiana
Source: MapMan bin assignment (PLAZA 5.0)

Genes assigned to this bin (3):
- Cfa007201
- Cfa018887
- Cfa019406

Identifier: 26.10.2.3
Parent bin: External stimuli response > symbiont > arbuscule branching
